(R)-noradrenaline biosynthesis in Trichechus manatus latirostris

Class: Catecholamine biosynthesis. Proteins placed by automatic annotation (unreviewed entries).

Sub-pathway: (R)-noradrenaline from dopamine
Step 1 of 1: dopamine beta-monooxygenase (EC 1.14.17.1). Genes: DBH (A0A2Y9E827)
  dopamine + 2 L-ascorbate + O2 = (R)-noradrenaline + 2 monodehydro-L-ascorbate radical + H2O [RHEA:19117]
